# Autophagy - other - Juglans regia (English walnut)
KEGG pathway jre04136
Organism: Juglans regia (English walnut) (Eukaryotes > Plants > Eudicots > Walnut family)
Projected from a reference pathway through KEGG orthologs, so not all of it need apply to this organism.
Class: Cellular Processes > Transport and catabolism

Autophagy is a degradative pathway for the removal of cytoplasmic materials in eukaryotic cells, and is characterized by the formation of a double-membrane structure called the autophagosome, either in a housekeeping capacity or during stress and senescence. The process of autophagy could be divided into several stages: induction, vesicle nucleation, elongation and closure, and fusion and digestion. Most essential autophagic machineries are conserved throughout eukaryotes (see map04140 for animals and map04138 for fungi). This map is for other eukaryotes including plants and protists, where autophagy related genes (ATGs) play similar roles in the life cycle. However, autophagy has been relatively less studied in lower eukaryotes.

Interactions and regulation (reference wiring, genes placed by orthology)
* 108985280 [RAPTOR]/108989989 [RAPTOR] binds 108992377 [MTOR]/109022214 [MTOR].
* 108992377 [MTOR]/109022214 [MTOR] binds 108984381 [MLST8].
* The complex of 108985280 [RAPTOR]/108989989 [RAPTOR] + 108992377 [MTOR]/109022214 [MTOR] + 108984381 [MLST8] inhibits the complex of 109006093 [ULK2] + 108996313 [ATG13] group (108996313 [ATG13], 108996590 [ATG13], 109007497 [ATG13], 109014754 [ATG13]) + 108989522 [ATG11]/108993181 [ATG11] + 108995321 [ATG101]/109018974 [ATG101] by phosphorylation.
* The complex of 108985280 [RAPTOR]/108989989 [RAPTOR] + 108992377 [MTOR]/109022214 [MTOR] + 108984381 [MLST8] activates 109007573 [IGBP1].
* 109007573 [IGBP1] activates 108981323 [PPP2C] group (108981323 [PPP2C], 108985002 [PPP2C], 108989812 [PPP2C], 109001658 [PPP2C], 109018985 [PPP2C]).
* 108981323 [PPP2C] group inhibits the complex of 109006093 [ULK2] + 108996313 [ATG13] group + 108989522 [ATG11]/108993181 [ATG11] + 108995321 [ATG101]/109018974 [ATG101] by dephosphorylation.
* 109006093 [ULK2] activates 108996313 [ATG13] group.
* 108996313 [ATG13] group binds 108995321 [ATG101]/109018974 [ATG101] and 108989522 [ATG11]/108993181 [ATG11].
* 108989522 [ATG11]/108993181 [ATG11] binds 108995321 [ATG101]/109018974 [ATG101].
* 108986778 [PIK3C3] activates 1-Phosphatidyl-D-myo-inositol by phosphorylation.
* 109022256 [ATG10L] activates 109000873 [ATG12]/109001984 [ATG12].
* 108987175 [ATG5] binds 109000873 [ATG12]/109001984 [ATG12].
* 108980472 [ATG16L1] binds the complex of 109000873 [ATG12]/109001984 [ATG12] + 108987175 [ATG5].
* The complex of 108980472 [ATG16L1] + 109000873 [ATG12]/109001984 [ATG12] + 108987175 [ATG5] indirectly activates 108982104 [GABARAP] group (108982104 [GABARAP], 108984267 [GABARAP], 108990740 [GABARAP], 108993843 [GABARAP], 109001163 [GABARAP], 109005987 [GABARAP], 109011581 [GABARAP], 109011619 [GABARAP], 109013115 [GABARAP], 109015794 [GABARAP], 109022264 [GABARAP]).
* The complex of 108980472 [ATG16L1] + 109000873 [ATG12]/109001984 [ATG12] + 108987175 [ATG5] activates 108981918 [ATG3]/108990471 [ATG3].
* 108981918 [ATG3]/108990471 [ATG3] activates 108982104 [GABARAP] group.
* 108998411 [ATG4]/109004426 [ATG4] activates 108982104 [GABARAP] group.
* 108998411 [ATG4]/109004426 [ATG4] inhibits the complex of 108982104 [GABARAP] group + Phosphatidylethanolamine.
* 108998412 [ATG7] activates 109000873 [ATG12]/109001984 [ATG12] and 108982104 [GABARAP] group.

Genes
* 108985280: regulatory-associated protein of TOR 1-like [K07204]
* 108989989: regulatory-associated protein of TOR 1-like [K07204]
* 108992377: serine/threonine-protein kinase TOR-like [K07203; EC 2.7.11.1]
* 109022214: serine/threonine-protein kinase TOR-like isoform X1 [K07203; EC 2.7.11.1]
* 108984381: target of rapamycin complex subunit LST8-1 [K08266]
* 109006093: serine/threonine-protein kinase ATG1c-like isoform X1 [K08269; EC 2.7.11.1]
* 108996313: autophagy-related protein 13b [K08331]
* 108996590: autophagy-related protein 13a-like [K08331]
* 109007497: autophagy-related protein 13a [K08331]
* 109014754: autophagy-related protein 13a-like isoform X1 [K08331]
* 108995321: autophagy-related protein 101-like isoform X1 [K19730]
* 109018974: autophagy-related protein 101-like [K19730]
* 108989522: autophagy-related protein 11 [K08330]
* 108993181: autophagy-related protein 11-like [K08330]
* 109007573: PP2A regulatory subunit TAP46-like isoform X1 [K17606]
* 108981323: serine/threonine-protein phosphatase PP2A catalytic subunit-like [K04382; EC 3.1.3.16]
* 108985002: serine/threonine-protein phosphatase PP2A catalytic subunit-like [K04382; EC 3.1.3.16]
* 108989812: serine/threonine-protein phosphatase PP2A catalytic subunit [K04382; EC 3.1.3.16]
* 109001658: serine/threonine-protein phosphatase PP2A catalytic subunit [K04382; EC 3.1.3.16]
* 109018985: serine/threonine-protein phosphatase PP2A-4 catalytic subunit [K04382; EC 3.1.3.16]
* 108994492: autophagy-related protein 9-like [K17907]
* 108996003: autophagy-related protein 9-like [K17907]
* 108981416: autophagy-related protein 2-like [K17906]
* 109002329: autophagy-related protein 2-like isoform X1 [K17906]
* 108989517: autophagy-related protein 18b isoform X1 [K17908]
* 108989273: beclin-1-like protein isoform X1 [K08334]
* 108986778: phosphatidylinositol 3-kinase, root isoform isoform X1 [K00914; EC 2.7.1.137]
* 109018693: serine/threonine-protein kinase VPS15 [K08333; EC 2.7.11.1]
* 109000873: ubiquitin-like protein ATG12 [K08336]
* 109001984: ubiquitin-like protein ATG12 isoform X1 [K08336]
* 108987175: autophagy protein 5 isoform X1 [K08339]
* 108980472: autophagy-related protein 16 isoform X1 [K17890]
* 108998412: ubiquitin-like modifier-activating enzyme atg7 [K08337]
* 109022256: ubiquitin-like-conjugating enzyme ATG10 isoform X1 [K17888]
* 108981918: autophagy-related protein 3 isoform X1 [K08343]
* 108990471: autophagy-related protein 3 [K08343]
* 108982104: autophagy-related protein 8C-like [K08341]
* 108984267: autophagy-related protein 8C-like [K08341]
* 108990740: autophagy-related protein 8f-like [K08341]
* 108993843: autophagy-related protein 8C-like [K08341]
* 109001163: autophagy-related protein 8i-like [K08341]
* 109005987: autophagy-related protein 8i-like [K08341]
* 109011581: autophagy-related protein 8f [K08341]
* 109011619: autophagy-related protein 8C-like [K08341]
* 109013115: autophagy-related protein 8f [K08341]
* 109015794: autophagy-related protein 8f-like isoform X1 [K08341]
* 109022264: autophagy-related protein 8C-like [K08341]
* 108998411: cysteine protease ATG4-like [K08342; EC 3.4.22.-]
* 109004426: cysteine protease ATG4-like isoform X1 [K08342; EC 3.4.22.-]
* 109001415: serine/threonine-protein kinase ATG1a
